A KEGG organism pathway
Organism: Corynebacterium anserum (Prokaryotes > Bacteria > Actinomycetota > Corynebacterium)
Projected from a reference pathway through KEGG orthologs, so not all of it need apply to this organism.

Reactions:
* 3-Hydroxyanthranilate => Cinnavalininate. 2 3-Hydroxyanthranilate + 4 Oxygen <=> Cinnavalininate + 2 Superoxide + 2 Hydrogen peroxide + 2 H+ (R02670, EC 1.11.1.21, 1.11.1.6). Catalysed by catalase: GP473_08755; catalase-peroxidase: katG (GP473_00105).
* (Indol-3-yl)acetamide => Indole-3-acetate. (Indol-3-yl)acetamide + H2O <=> Indole-3-acetate + Ammonia (R03096, EC 3.5.1.4). Catalysed by amidase: GP473_00530.
* 2-Oxoadipate => Glutaryl-CoA. 2-Oxoadipate + CoA + NAD+ <=> Glutaryl-CoA + CO2 + NADH + H+ (R01933, EC 1.2.1.-). Catalysed by dihydrolipoyl dehydrogenase: lpdA (GP473_08515).
* Glutaryl-CoA => Crotonoyl-CoA. Glutaryl-CoA + Electron-transferring flavoprotein <=> Crotonoyl-CoA + Reduced electron-transferring flavoprotein + CO2 (R02488, EC 1.3.8.6). Catalysed by glutaryl-CoA dehydrogenase: GP473_00915.
* Crotonoyl-CoA => (S)-3-Hydroxybutanoyl-CoA. (S)-3-Hydroxybutanoyl-CoA <=> Crotonoyl-CoA + H2O (R03026, EC 4.2.1.17). Catalysed by enoyl-CoA hydratase: GP473_01880; 3-hydroxyacyl-CoA dehydrogenase / enoyl-CoA hydratase / 3-hydroxybutyryl-CoA epimerase: GP473_00710.
* (S)-3-Hydroxybutanoyl-CoA => Acetoacetyl-CoA. (S)-3-Hydroxybutanoyl-CoA + NAD+ <=> Acetoacetyl-CoA + NADH + H+ (R01975, EC 1.1.1.35). Catalysed by 3-hydroxyacyl-CoA dehydrogenase / enoyl-CoA hydratase / 3-hydroxybutyryl-CoA epimerase: GP473_00710.
* Acetoacetyl-CoA => Acetyl-CoA. 2 Acetyl-CoA <=> CoA + Acetoacetyl-CoA (R00238, EC 2.3.1.9). Catalysed by acetyl-CoA C-acetyltransferase: GP473_00715, GP473_03805, GP473_06885.

The pathway described above: Tryptophan metabolism - Corynebacterium anserum
KEGG pathway cans00380
Class: Metabolism > Amino acid metabolism
